Pathway: Pertussis - Paraburkholderia hospita
KEGG pathway phs05133
Organism: Paraburkholderia hospita (Prokaryotes > Bacteria > Betaproteobacteria > Paraburkholderia)
The steps and any description are KEGG's general ones. This genome's genes are matched to them by orthology.
Class: Human Diseases > Infectious disease: bacterial

Interactions and regulation (reference wiring, genes placed by orthology):
- Magnesium sulfate is linked to C2L64_39590 [evgS] (relation type not given).
- C2L64_39590 [evgS] activates C2L64_32100 [evgA] by phosphorylation.
- Nicotinate is linked to C2L64_39590 [evgS] (relation type not given).
- C2L64_32330 [fimA]/C2L64_32350 [fimA] is linked to Heparin (relation type not given).

Genes:
- C2L64_32330: type 1 fimbrial protein [K07345]
- C2L64_32350: type 1 fimbrial protein [K07345]
- C2L64_32320: fimbrial biogenesis outer membrane usher protein [K07347]
- C2L64_32340: fimbrial biogenesis outer membrane usher protein [K07347]
- C2L64_39590: histidine kinase [K07679; EC 2.7.13.3]
- C2L64_32100: DNA-binding response regulator [K07690]
- C2L64_10785: HlyD family type I secretion periplasmic adaptor subunit [K11003]
- C2L64_30830: hemolysin D [K11003]
- C2L64_10790: type I secretion system permease/ATPase [K11004]
- C2L64_30820: peptidase C39 [K11004]
- C2L64_10780: TolC family protein [K12340]
